# Novobiocin biosynthesis - Paraburkholderia caledonica
KEGG pathway pcj00401
Organism: Paraburkholderia caledonica (Prokaryotes > Bacteria > Betaproteobacteria > Paraburkholderia)
Projected from a reference pathway through KEGG orthologs, so not all of it need apply to this organism.
Only part of this genome's gene assignments is listed here.
Class: Metabolism > Biosynthesis of other secondary metabolites

[Reactions]
  L-Tyrosine <=> 3-(4-Hydroxyphenyl)pyruvate. L-Tyrosine + 2-Oxoglutarate <=> 3-(4-Hydroxyphenyl)pyruvate + L-Glutamate (R00734, EC 2.6.1.57, 2.6.1.9). Catalysed by histidinol-phosphate aminotransferase: CUJ87_15555; aromatic-amino-acid transaminase: CUJ87_10710.
